Organism: Mycetocola manganoxydans. Proteins placed by automatic annotation (unreviewed entries).

Sub-pathway: UDP from UMP (UMPK route)
Step 1 of 1: UMP kinase (EC 2.7.4.22). Genes: pyrH (D9V29_07075, A0A3L6ZUE6)
  UMP + ATP = UDP + ADP [RHEA:24400]

Sub-pathway: CTP from UDP
Step 2 of 2: CTP synthase (glutamine hydrolyzing) (EC 6.3.4.2). Genes: pyrG (D9V29_12560, A0A3L6ZNH1)
  UTP + L-glutamine + ATP + H2O = CTP + L-glutamate + ADP + phosphate + 2 H(+) [RHEA:26426]
  UTP + NH4(+) + ATP = CTP + ADP + phosphate + 2 H(+) [RHEA:16597]
  L-glutamine + H2O = L-glutamate + NH4(+) [RHEA:15889]

Pathway: CTP biosynthesis via de novo pathway (pyrimidine metabolism) in Mycetocola manganoxydans.
